DUMP biosynthesis in Flavobacterium haoranii

Class: Pyrimidine metabolism. Proteins placed by automatic annotation (unreviewed entries).

Sub-pathway: dUMP from dCTP (dUTP route)
Step 2 of 2: dUTP diphosphatase (EC 3.6.1.23). Genes: dut (SAMN05444337_0815, A0A1M6E1L7)
  dUTP + H2O = dUMP + diphosphate + H(+) [RHEA:10248]
